Threonine biosynthesis in Domibacillus DTU 2020 1001157 1 SI ALB TIR 016

Genome GCF_032341995.1 (Bacilli); 3 of 3 orthologous groups present.

- ThrB, Homoserine kinase (COG0083; EC 2.7.1.39): RRU94_RS16365 (WP_315695810.1, 296 aa)
  L-homoserine + ATP = O-phospho-L-homoserine + ADP + H(+)
- SrkA, Homoserine kinase (COG2334; EC 2.7.1.39): RRU94_RS17175 (WP_315692085.1, 267 aa)
  L-homoserine + ATP = O-phospho-L-homoserine + ADP + H(+)
- ThrC, Threonine synthase (COG0498; EC 4.2.3.1): RRU94_RS16360 (WP_315695807.1, 354 aa), RRU94_RS17840 (WP_315692186.1, 404 aa)
  O-phospho-L-homoserine + H2O = L-threonine + phosphate
